Pyridoxal 5'-phosphate salvage in Bradymonas sediminis

Class: Cofactor metabolism. Proteins placed by automatic annotation (unreviewed entries).

Other members. Genes: pdxH (DN745_11555, A0A2Z4FM77)
